Regulon: Sme2.5_04775.1_g00008.1 targets (part 1 of 3)
Species: Solanum melongena
Database: PlantRegMap
Method: promoter scan with the factor's binding motif, no further support

Genes with the motif in their promoter (2539):
Sme2.5_00004.1_g00008.1, Sme2.5_00007.1_g00011.1, Sme2.5_00011.1_g00030.1, Sme2.5_00013.1_g00005.1, Sme2.5_00014.1_g00029.1, Sme2.5_00014.1_g00035.1, Sme2.5_00015.1_g00014.1, Sme2.5_00015.1_g00039.1, Sme2.5_00017.1_g00005.1, Sme2.5_00017.1_g00011.1, Sme2.5_00017.1_g00046.1, Sme2.5_00020.1_g00008.1, Sme2.5_00022.1_g00011.1, Sme2.5_00023.1_g00021.1, Sme2.5_00024.1_g00001.1, Sme2.5_00026.1_g00007.1, Sme2.5_00027.1_g00032.1, Sme2.5_00030.1_g00003.1, Sme2.5_00031.1_g00004.1, Sme2.5_00032.1_g00025.1, Sme2.5_00035.1_g00004.1, Sme2.5_00035.1_g00023.1, Sme2.5_00037.1_g00023.1, Sme2.5_00038.1_g00014.1, Sme2.5_00041.1_g00004.1,
Sme2.5_00042.1_g00004.1, Sme2.5_00042.1_g00012.1, Sme2.5_00044.1_g00020.1, Sme2.5_00045.1_g00023.1, Sme2.5_00045.1_g00025.1, Sme2.5_00046.1_g00012.1, Sme2.5_00046.1_g00023.1, Sme2.5_00047.1_g00019.1, Sme2.5_00050.1_g00005.1, Sme2.5_00052.1_g00022.1, Sme2.5_00053.1_g00022.1, Sme2.5_00054.1_g00016.1, Sme2.5_00057.1_g00003.1, Sme2.5_00057.1_g00025.1, Sme2.5_00059.1_g00021.1, Sme2.5_00060.1_g00021.1, Sme2.5_00060.1_g00029.1, Sme2.5_00062.1_g00010.1, Sme2.5_00063.1_g00003.1, Sme2.5_00065.1_g00002.1, Sme2.5_00068.1_g00003.1, Sme2.5_00069.1_g00001.1, Sme2.5_00069.1_g00003.1, Sme2.5_00070.1_g00003.1, Sme2.5_00071.1_g00005.1,
Sme2.5_00073.1_g00004.1, Sme2.5_00073.1_g00007.1, Sme2.5_00077.1_g00018.1, Sme2.5_00078.1_g00010.1, Sme2.5_00090.1_g00023.1, Sme2.5_00091.1_g00009.1, Sme2.5_00091.1_g00013.1, Sme2.5_00091.1_g00014.1, Sme2.5_00092.1_g00018.1, Sme2.5_00093.1_g00012.1, Sme2.5_00093.1_g00015.1, Sme2.5_00096.1_g00010.1, Sme2.5_00096.1_g00019.1, Sme2.5_00102.1_g00001.1, Sme2.5_00105.1_g00001.1, Sme2.5_00105.1_g00029.1, Sme2.5_00106.1_g00006.1, Sme2.5_00110.1_g00002.1, Sme2.5_00113.1_g00007.1, Sme2.5_00115.1_g00005.1, Sme2.5_00116.1_g00010.1, Sme2.5_00116.1_g00016.1, Sme2.5_00117.1_g00016.1, Sme2.5_00118.1_g00012.1, Sme2.5_00120.1_g00014.1,
Sme2.5_00125.1_g00016.1, Sme2.5_00125.1_g00022.1, Sme2.5_00130.1_g00009.1, Sme2.5_00132.1_g00006.1, Sme2.5_00132.1_g00007.1, Sme2.5_00136.1_g00011.1, Sme2.5_00138.1_g00021.1, Sme2.5_00141.1_g00012.1, Sme2.5_00143.1_g00002.1, Sme2.5_00143.1_g00003.1, Sme2.5_00143.1_g00013.1, Sme2.5_00144.1_g00011.1, Sme2.5_00146.1_g00003.1, Sme2.5_00148.1_g00004.1, Sme2.5_00148.1_g00005.1, Sme2.5_00149.1_g00020.1, Sme2.5_00150.1_g00007.1, Sme2.5_00153.1_g00006.1, Sme2.5_00153.1_g00007.1, Sme2.5_00153.1_g00017.1, Sme2.5_00154.1_g00019.1, Sme2.5_00156.1_g00012.1, Sme2.5_00156.1_g00013.1, Sme2.5_00156.1_g00022.1, Sme2.5_00158.1_g00012.1,
Sme2.5_00160.1_g00004.1, Sme2.5_00160.1_g00016.1, Sme2.5_00161.1_g00020.1, Sme2.5_00161.1_g00021.1, Sme2.5_00164.1_g00002.1, Sme2.5_00168.1_g00013.1, Sme2.5_00174.1_g00013.1, Sme2.5_00176.1_g00005.1, Sme2.5_00176.1_g00006.1, Sme2.5_00179.1_g00012.1, Sme2.5_00181.1_g00004.1, Sme2.5_00182.1_g00008.1, Sme2.5_00182.1_g00023.1, Sme2.5_00186.1_g00015.1, Sme2.5_00187.1_g00015.1, Sme2.5_00187.1_g00016.1, Sme2.5_00188.1_g00001.1, Sme2.5_00190.1_g00012.1, Sme2.5_00191.1_g00009.1, Sme2.5_00191.1_g00014.1, Sme2.5_00194.1_g00004.1, Sme2.5_00195.1_g00015.1, Sme2.5_00198.1_g00003.1, Sme2.5_00198.1_g00004.1, Sme2.5_00199.1_g00003.1,
Sme2.5_00199.1_g00004.1, Sme2.5_00202.1_g00006.1, Sme2.5_00203.1_g00001.1, Sme2.5_00205.1_g00003.1, Sme2.5_00209.1_g00001.1, Sme2.5_00211.1_g00016.1, Sme2.5_00212.1_g00022.1, Sme2.5_00218.1_g00009.1, Sme2.5_00220.1_g00010.1, Sme2.5_00221.1_g00004.1, Sme2.5_00225.1_g00011.1, Sme2.5_00225.1_g00035.1, Sme2.5_00226.1_g00011.1, Sme2.5_00226.1_g00032.1, Sme2.5_00229.1_g00010.1, Sme2.5_00232.1_g00019.1, Sme2.5_00233.1_g00008.1, Sme2.5_00236.1_g00012.1, Sme2.5_00242.1_g00014.1, Sme2.5_00244.1_g00015.1, Sme2.5_00245.1_g00012.1, Sme2.5_00246.1_g00010.1, Sme2.5_00248.1_g00005.1, Sme2.5_00248.1_g00006.1, Sme2.5_00249.1_g00014.1,
Sme2.5_00250.1_g00003.1, Sme2.5_00252.1_g00011.1, Sme2.5_00253.1_g00004.1, Sme2.5_00260.1_g00012.1, Sme2.5_00261.1_g00006.1, Sme2.5_00262.1_g00016.1, Sme2.5_00264.1_g00002.1, Sme2.5_00265.1_g00001.1, Sme2.5_00266.1_g00007.1, Sme2.5_00267.1_g00009.1, Sme2.5_00270.1_g00014.1, Sme2.5_00270.1_g00015.1, Sme2.5_00271.1_g00014.1, Sme2.5_00273.1_g00004.1, Sme2.5_00278.1_g00006.1, Sme2.5_00280.1_g00003.1, Sme2.5_00281.1_g00001.1, Sme2.5_00282.1_g00012.1, Sme2.5_00283.1_g00005.1, Sme2.5_00284.1_g00008.1, Sme2.5_00291.1_g00016.1, Sme2.5_00296.1_g00003.1, Sme2.5_00296.1_g00010.1, Sme2.5_00301.1_g00011.1, Sme2.5_00303.1_g00008.1,
Sme2.5_00303.1_g00009.1, Sme2.5_00306.1_g00009.1, Sme2.5_00307.1_g00017.1, Sme2.5_00309.1_g00008.1, Sme2.5_00309.1_g00009.1, Sme2.5_00309.1_g00015.1, Sme2.5_00310.1_g00012.1, Sme2.5_00315.1_g00008.1, Sme2.5_00315.1_g00011.1, Sme2.5_00318.1_g00001.1, Sme2.5_00318.1_g00014.1, Sme2.5_00320.1_g00014.1, Sme2.5_00324.1_g00004.1, Sme2.5_00327.1_g00011.1, Sme2.5_00328.1_g00025.1, Sme2.5_00328.1_g00028.1, Sme2.5_00332.1_g00017.1, Sme2.5_00334.1_g00014.1, Sme2.5_00335.1_g00015.1, Sme2.5_00336.1_g00011.1, Sme2.5_00336.1_g00018.1, Sme2.5_00338.1_g00007.1, Sme2.5_00340.1_g00012.1, Sme2.5_00341.1_g00011.1, Sme2.5_00342.1_g00007.1,
Sme2.5_00342.1_g00011.1, Sme2.5_00344.1_g00003.1, Sme2.5_00345.1_g00016.1, Sme2.5_00345.1_g00017.1, Sme2.5_00346.1_g00007.1, Sme2.5_00346.1_g00013.1, Sme2.5_00348.1_g00014.1, Sme2.5_00349.1_g00016.1, Sme2.5_00354.1_g00003.1, Sme2.5_00358.1_g00012.1, Sme2.5_00363.1_g00013.1, Sme2.5_00367.1_g00004.1, Sme2.5_00367.1_g00007.1, Sme2.5_00371.1_g00013.1, Sme2.5_00376.1_g00015.1, Sme2.5_00379.1_g00010.1, Sme2.5_00380.1_g00002.1, Sme2.5_00381.1_g00003.1, Sme2.5_00382.1_g00003.1, Sme2.5_00382.1_g00015.1, Sme2.5_00382.1_g00017.1, Sme2.5_00383.1_g00003.1, Sme2.5_00386.1_g00004.1, Sme2.5_00386.1_g00011.1, Sme2.5_00387.1_g00011.1,
Sme2.5_00391.1_g00008.1, Sme2.5_00392.1_g00003.1, Sme2.5_00392.1_g00021.1, Sme2.5_00394.1_g00006.1, Sme2.5_00394.1_g00013.1, Sme2.5_00395.1_g00005.1, Sme2.5_00395.1_g00006.1, Sme2.5_00397.1_g00009.1, Sme2.5_00397.1_g00010.1, Sme2.5_00398.1_g00022.1, Sme2.5_00398.1_g00023.1, Sme2.5_00401.1_g00005.1, Sme2.5_00402.1_g00001.1, Sme2.5_00402.1_g00019.1, Sme2.5_00405.1_g00011.1, Sme2.5_00408.1_g00007.1, Sme2.5_00408.1_g00010.1, Sme2.5_00411.1_g00009.1, Sme2.5_00411.1_g00016.1, Sme2.5_00412.1_g00003.1, Sme2.5_00413.1_g00008.1, Sme2.5_00417.1_g00019.1, Sme2.5_00418.1_g00007.1, Sme2.5_00419.1_g00009.1, Sme2.5_00422.1_g00019.1,
Sme2.5_00424.1_g00006.1, Sme2.5_00425.1_g00006.1, Sme2.5_00425.1_g00011.1, Sme2.5_00426.1_g00007.1, Sme2.5_00429.1_g00006.1, Sme2.5_00430.1_g00001.1, Sme2.5_00432.1_g00006.1, Sme2.5_00434.1_g00008.1, Sme2.5_00443.1_g00006.1, Sme2.5_00447.1_g00004.1, Sme2.5_00448.1_g00006.1, Sme2.5_00455.1_g00012.1, Sme2.5_00456.1_g00005.1, Sme2.5_00456.1_g00006.1, Sme2.5_00460.1_g00011.1, Sme2.5_00462.1_g00008.1, Sme2.5_00465.1_g00002.1, Sme2.5_00465.1_g00011.1, Sme2.5_00465.1_g00015.1, Sme2.5_00468.1_g00011.1, Sme2.5_00468.1_g00014.1, Sme2.5_00469.1_g00020.1, Sme2.5_00470.1_g00008.1, Sme2.5_00472.1_g00009.1, Sme2.5_00473.1_g00007.1,
Sme2.5_00473.1_g00008.1, Sme2.5_00476.1_g00002.1, Sme2.5_00478.1_g00004.1, Sme2.5_00480.1_g00010.1, Sme2.5_00481.1_g00012.1, Sme2.5_00481.1_g00013.1, Sme2.5_00483.1_g00015.1, Sme2.5_00488.1_g00005.1, Sme2.5_00488.1_g00028.1, Sme2.5_00491.1_g00011.1, Sme2.5_00492.1_g00006.1, Sme2.5_00496.1_g00010.1, Sme2.5_00497.1_g00003.1, Sme2.5_00498.1_g00002.1, Sme2.5_00498.1_g00004.1, Sme2.5_00501.1_g00016.1, Sme2.5_00503.1_g00001.1, Sme2.5_00504.1_g00008.1, Sme2.5_00507.1_g00009.1, Sme2.5_00508.1_g00009.1, Sme2.5_00513.1_g00010.1, Sme2.5_00513.1_g00016.1, Sme2.5_00516.1_g00011.1, Sme2.5_00519.1_g00005.1, Sme2.5_00522.1_g00007.1,
Sme2.5_00532.1_g00010.1, Sme2.5_00535.1_g00002.1, Sme2.5_00537.1_g00003.1, Sme2.5_00539.1_g00010.1, Sme2.5_00539.1_g00011.1, Sme2.5_00540.1_g00009.1, Sme2.5_00541.1_g00003.1, Sme2.5_00541.1_g00004.1, Sme2.5_00548.1_g00008.1, Sme2.5_00550.1_g00002.1, Sme2.5_00552.1_g00009.1, Sme2.5_00554.1_g00014.1, Sme2.5_00560.1_g00003.1, Sme2.5_00561.1_g00001.1, Sme2.5_00562.1_g00016.1, Sme2.5_00562.1_g00020.1, Sme2.5_00562.1_g00021.1, Sme2.5_00563.1_g00020.1, Sme2.5_00564.1_g00008.1, Sme2.5_00570.1_g00004.1, Sme2.5_00570.1_g00007.1, Sme2.5_00573.1_g00009.1, Sme2.5_00579.1_g00009.1, Sme2.5_00583.1_g00009.1, Sme2.5_00583.1_g00012.1,
Sme2.5_00585.1_g00001.1, Sme2.5_00585.1_g00005.1, Sme2.5_00585.1_g00007.1, Sme2.5_00586.1_g00008.1, Sme2.5_00586.1_g00012.1, Sme2.5_00589.1_g00008.1, Sme2.5_00591.1_g00003.1, Sme2.5_00593.1_g00011.1, Sme2.5_00598.1_g00007.1, Sme2.5_00601.1_g00006.1, Sme2.5_00601.1_g00012.1, Sme2.5_00603.1_g00002.1, Sme2.5_00604.1_g00009.1, Sme2.5_00604.1_g00012.1, Sme2.5_00608.1_g00002.1, Sme2.5_00608.1_g00003.1, Sme2.5_00608.1_g00010.1, Sme2.5_00608.1_g00016.1, Sme2.5_00608.1_g00018.1, Sme2.5_00609.1_g00004.1, Sme2.5_00610.1_g00005.1, Sme2.5_00616.1_g00003.1, Sme2.5_00623.1_g00008.1, Sme2.5_00626.1_g00012.1, Sme2.5_00627.1_g00002.1,
Sme2.5_00627.1_g00008.1, Sme2.5_00632.1_g00007.1, Sme2.5_00632.1_g00022.1, Sme2.5_00632.1_g00026.1, Sme2.5_00636.1_g00005.1, Sme2.5_00637.1_g00007.1, Sme2.5_00638.1_g00007.1, Sme2.5_00638.1_g00009.1, Sme2.5_00640.1_g00005.1, Sme2.5_00642.1_g00004.1, Sme2.5_00642.1_g00010.1, Sme2.5_00646.1_g00007.1, Sme2.5_00650.1_g00004.1, Sme2.5_00651.1_g00005.1, Sme2.5_00652.1_g00016.1, Sme2.5_00652.1_g00017.1, Sme2.5_00653.1_g00015.1, Sme2.5_00656.1_g00005.1, Sme2.5_00664.1_g00011.1, Sme2.5_00665.1_g00001.1, Sme2.5_00668.1_g00003.1, Sme2.5_00669.1_g00001.1, Sme2.5_00670.1_g00012.1, Sme2.5_00674.1_g00013.1, Sme2.5_00678.1_g00004.1,
Sme2.5_00678.1_g00008.1, Sme2.5_00680.1_g00005.1, Sme2.5_00681.1_g00001.1, Sme2.5_00681.1_g00006.1, Sme2.5_00683.1_g00011.1, Sme2.5_00684.1_g00001.1, Sme2.5_00686.1_g00001.1, Sme2.5_00687.1_g00003.1, Sme2.5_00687.1_g00015.1, Sme2.5_00687.1_g00033.1, Sme2.5_00689.1_g00012.1, Sme2.5_00689.1_g00017.1, Sme2.5_00692.1_g00006.1, Sme2.5_00693.1_g00001.1, Sme2.5_00693.1_g00005.1, Sme2.5_00693.1_g00007.1, Sme2.5_00696.1_g00006.1, Sme2.5_00700.1_g00002.1, Sme2.5_00704.1_g00003.1, Sme2.5_00704.1_g00008.1, Sme2.5_00712.1_g00003.1, Sme2.5_00713.1_g00010.1, Sme2.5_00714.1_g00013.1, Sme2.5_00714.1_g00017.1, Sme2.5_00722.1_g00008.1,
Sme2.5_00722.1_g00009.1, Sme2.5_00722.1_g00012.1, Sme2.5_00724.1_g00011.1, Sme2.5_00724.1_g00012.1, Sme2.5_00729.1_g00016.1, Sme2.5_00732.1_g00016.1, Sme2.5_00735.1_g00019.1, Sme2.5_00736.1_g00012.1, Sme2.5_00737.1_g00005.1, Sme2.5_00744.1_g00001.1, Sme2.5_00744.1_g00003.1, Sme2.5_00750.1_g00010.1, Sme2.5_00752.1_g00012.1, Sme2.5_00754.1_g00016.1, Sme2.5_00759.1_g00002.1, Sme2.5_00760.1_g00006.1, Sme2.5_00767.1_g00001.1, Sme2.5_00768.1_g00006.1, Sme2.5_00774.1_g00002.1, Sme2.5_00775.1_g00004.1, Sme2.5_00777.1_g00013.1, Sme2.5_00778.1_g00004.1, Sme2.5_00779.1_g00001.1, Sme2.5_00783.1_g00007.1, Sme2.5_00786.1_g00001.1,
Sme2.5_00786.1_g00004.1, Sme2.5_00790.1_g00011.1, Sme2.5_00790.1_g00012.1, Sme2.5_00794.1_g00009.1, Sme2.5_00795.1_g00004.1, Sme2.5_00798.1_g00007.1, Sme2.5_00806.1_g00013.1, Sme2.5_00808.1_g00008.1, Sme2.5_00811.1_g00001.1, Sme2.5_00813.1_g00007.1, Sme2.5_00820.1_g00002.1, Sme2.5_00821.1_g00003.1, Sme2.5_00821.1_g00008.1, Sme2.5_00823.1_g00016.1, Sme2.5_00824.1_g00003.1, Sme2.5_00830.1_g00001.1, Sme2.5_00830.1_g00011.1, Sme2.5_00833.1_g00009.1, Sme2.5_00838.1_g00006.1, Sme2.5_00840.1_g00004.1, Sme2.5_00842.1_g00004.1, Sme2.5_00842.1_g00012.1, Sme2.5_00846.1_g00003.1, Sme2.5_00848.1_g00007.1, Sme2.5_00850.1_g00007.1,
Sme2.5_00852.1_g00004.1, Sme2.5_00853.1_g00009.1, Sme2.5_00860.1_g00010.1, Sme2.5_00862.1_g00011.1, Sme2.5_00864.1_g00013.1, Sme2.5_00870.1_g00005.1, Sme2.5_00870.1_g00008.1, Sme2.5_00870.1_g00014.1, Sme2.5_00873.1_g00007.1, Sme2.5_00875.1_g00008.1, Sme2.5_00876.1_g00008.1, Sme2.5_00882.1_g00006.1, Sme2.5_00883.1_g00002.1, Sme2.5_00884.1_g00004.1, Sme2.5_00884.1_g00005.1, Sme2.5_00886.1_g00010.1, Sme2.5_00887.1_g00001.1, Sme2.5_00890.1_g00004.1, Sme2.5_00890.1_g00010.1, Sme2.5_00891.1_g00003.1, Sme2.5_00898.1_g00002.1, Sme2.5_00899.1_g00002.1, Sme2.5_00903.1_g00001.1, Sme2.5_00903.1_g00010.1, Sme2.5_00908.1_g00003.1,
Sme2.5_00910.1_g00002.1, Sme2.5_00911.1_g00002.1, Sme2.5_00911.1_g00007.1, Sme2.5_00914.1_g00017.1, Sme2.5_00915.1_g00001.1, Sme2.5_00918.1_g00007.1, Sme2.5_00919.1_g00001.1, Sme2.5_00919.1_g00005.1, Sme2.5_00920.1_g00004.1, Sme2.5_00920.1_g00009.1, Sme2.5_00921.1_g00005.1, Sme2.5_00921.1_g00011.1, Sme2.5_00922.1_g00011.1, Sme2.5_00928.1_g00013.1, Sme2.5_00931.1_g00002.1, Sme2.5_00933.1_g00015.1, Sme2.5_00935.1_g00007.1, Sme2.5_00937.1_g00004.1, Sme2.5_00940.1_g00007.1, Sme2.5_00941.1_g00008.1, Sme2.5_00942.1_g00010.1, Sme2.5_00944.1_g00017.1, Sme2.5_00946.1_g00007.1, Sme2.5_00947.1_g00001.1, Sme2.5_00947.1_g00012.1,
Sme2.5_00952.1_g00005.1, Sme2.5_00953.1_g00001.1, Sme2.5_00959.1_g00001.1, Sme2.5_00968.1_g00009.1, Sme2.5_00971.1_g00014.1, Sme2.5_00976.1_g00002.1, Sme2.5_00983.1_g00005.1, Sme2.5_00987.1_g00003.1, Sme2.5_00989.1_g00009.1, Sme2.5_00990.1_g00004.1, Sme2.5_00991.1_g00003.1, Sme2.5_00992.1_g00008.1, Sme2.5_00992.1_g00015.1, Sme2.5_00996.1_g00010.1, Sme2.5_00997.1_g00004.1, Sme2.5_00997.1_g00011.1, Sme2.5_01002.1_g00009.1, Sme2.5_01005.1_g00013.1, Sme2.5_01011.1_g00006.1, Sme2.5_01012.1_g00007.1, Sme2.5_01014.1_g00007.1, Sme2.5_01016.1_g00006.1, Sme2.5_01018.1_g00002.1, Sme2.5_01019.1_g00003.1, Sme2.5_01021.1_g00004.1,
Sme2.5_01027.1_g00017.1, Sme2.5_01031.1_g00007.1, Sme2.5_01033.1_g00007.1, Sme2.5_01039.1_g00002.1, Sme2.5_01041.1_g00010.1, Sme2.5_01045.1_g00010.1, Sme2.5_01047.1_g00002.1, Sme2.5_01047.1_g00015.1, Sme2.5_01050.1_g00003.1, Sme2.5_01061.1_g00001.1, Sme2.5_01062.1_g00001.1, Sme2.5_01062.1_g00008.1, Sme2.5_01062.1_g00009.1, Sme2.5_01063.1_g00004.1, Sme2.5_01064.1_g00006.1, Sme2.5_01066.1_g00010.1, Sme2.5_01070.1_g00002.1, Sme2.5_01075.1_g00006.1, Sme2.5_01081.1_g00002.1, Sme2.5_01084.1_g00006.1, Sme2.5_01084.1_g00007.1, Sme2.5_01091.1_g00009.1, Sme2.5_01093.1_g00008.1, Sme2.5_01093.1_g00009.1, Sme2.5_01095.1_g00009.1,
Sme2.5_01097.1_g00012.1, Sme2.5_01097.1_g00018.1, Sme2.5_01097.1_g00019.1, Sme2.5_01098.1_g00005.1, Sme2.5_01098.1_g00006.1, Sme2.5_01102.1_g00001.1, Sme2.5_01103.1_g00002.1, Sme2.5_01104.1_g00008.1, Sme2.5_01105.1_g00007.1, Sme2.5_01106.1_g00004.1, Sme2.5_01106.1_g00005.1, Sme2.5_01107.1_g00002.1, Sme2.5_01107.1_g00007.1, Sme2.5_01109.1_g00012.1, Sme2.5_01113.1_g00010.1, Sme2.5_01115.1_g00004.1, Sme2.5_01116.1_g00009.1, Sme2.5_01128.1_g00006.1, Sme2.5_01132.1_g00002.1, Sme2.5_01140.1_g00009.1, Sme2.5_01140.1_g00010.1, Sme2.5_01140.1_g00011.1, Sme2.5_01140.1_g00016.1, Sme2.5_01144.1_g00003.1, Sme2.5_01144.1_g00004.1,
Sme2.5_01150.1_g00006.1, Sme2.5_01153.1_g00004.1, Sme2.5_01155.1_g00003.1, Sme2.5_01158.1_g00007.1, Sme2.5_01159.1_g00009.1, Sme2.5_01165.1_g00004.1, Sme2.5_01167.1_g00003.1, Sme2.5_01170.1_g00004.1, Sme2.5_01172.1_g00001.1, Sme2.5_01174.1_g00007.1, Sme2.5_01188.1_g00003.1, Sme2.5_01189.1_g00003.1, Sme2.5_01191.1_g00013.1, Sme2.5_01196.1_g00001.1, Sme2.5_01197.1_g00002.1, Sme2.5_01199.1_g00004.1, Sme2.5_01200.1_g00005.1, Sme2.5_01201.1_g00003.1, Sme2.5_01202.1_g00003.1, Sme2.5_01207.1_g00015.1, Sme2.5_01207.1_g00016.1, Sme2.5_01210.1_g00002.1, Sme2.5_01213.1_g00001.1, Sme2.5_01216.1_g00003.1, Sme2.5_01219.1_g00011.1,
Sme2.5_01220.1_g00002.1, Sme2.5_01223.1_g00002.1, Sme2.5_01223.1_g00007.1, Sme2.5_01228.1_g00009.1, Sme2.5_01229.1_g00001.1, Sme2.5_01241.1_g00010.1, Sme2.5_01242.1_g00013.1, Sme2.5_01243.1_g00005.1, Sme2.5_01245.1_g00004.1, Sme2.5_01245.1_g00005.1, Sme2.5_01246.1_g00007.1, Sme2.5_01246.1_g00008.1, Sme2.5_01246.1_g00011.1, Sme2.5_01249.1_g00008.1, Sme2.5_01250.1_g00004.1, Sme2.5_01254.1_g00007.1, Sme2.5_01255.1_g00009.1, Sme2.5_01257.1_g00001.1, Sme2.5_01258.1_g00005.1, Sme2.5_01264.1_g00005.1, Sme2.5_01275.1_g00003.1, Sme2.5_01275.1_g00005.1, Sme2.5_01277.1_g00003.1, Sme2.5_01281.1_g00008.1, Sme2.5_01282.1_g00003.1,
Sme2.5_01283.1_g00004.1, Sme2.5_01294.1_g00007.1, Sme2.5_01298.1_g00012.1, Sme2.5_01300.1_g00002.1, Sme2.5_01301.1_g00003.1, Sme2.5_01303.1_g00007.1, Sme2.5_01308.1_g00003.1, Sme2.5_01308.1_g00005.1, Sme2.5_01311.1_g00001.1, Sme2.5_01313.1_g00005.1, Sme2.5_01321.1_g00008.1, Sme2.5_01325.1_g00002.1, Sme2.5_01327.1_g00002.1, Sme2.5_01327.1_g00005.1, Sme2.5_01328.1_g00004.1, Sme2.5_01328.1_g00006.1, Sme2.5_01328.1_g00009.1, Sme2.5_01329.1_g00001.1, Sme2.5_01331.1_g00007.1, Sme2.5_01335.1_g00009.1, Sme2.5_01336.1_g00003.1, Sme2.5_01340.1_g00003.1, Sme2.5_01341.1_g00014.1, Sme2.5_01342.1_g00006.1, Sme2.5_01342.1_g00011.1,
Sme2.5_01345.1_g00005.1, Sme2.5_01347.1_g00006.1, Sme2.5_01349.1_g00005.1, Sme2.5_01351.1_g00011.1, Sme2.5_01351.1_g00012.1, Sme2.5_01352.1_g00013.1, Sme2.5_01355.1_g00007.1, Sme2.5_01355.1_g00011.1, Sme2.5_01357.1_g00009.1, Sme2.5_01359.1_g00003.1, Sme2.5_01362.1_g00012.1, Sme2.5_01373.1_g00007.1, Sme2.5_01377.1_g00007.1, Sme2.5_01378.1_g00001.1, Sme2.5_01378.1_g00013.1, Sme2.5_01379.1_g00006.1, Sme2.5_01381.1_g00007.1, Sme2.5_01381.1_g00010.1, Sme2.5_01381.1_g00014.1, Sme2.5_01384.1_g00002.1, Sme2.5_01385.1_g00008.1, Sme2.5_01386.1_g00005.1, Sme2.5_01389.1_g00005.1, Sme2.5_01393.1_g00001.1, Sme2.5_01399.1_g00002.1,
Sme2.5_01400.1_g00003.1, Sme2.5_01401.1_g00002.1, Sme2.5_01403.1_g00003.1, Sme2.5_01410.1_g00006.1, Sme2.5_01411.1_g00004.1, Sme2.5_01424.1_g00005.1, Sme2.5_01430.1_g00009.1, Sme2.5_01435.1_g00003.1, Sme2.5_01435.1_g00004.1, Sme2.5_01436.1_g00007.1, Sme2.5_01438.1_g00006.1, Sme2.5_01441.1_g00016.1, Sme2.5_01441.1_g00020.1, Sme2.5_01447.1_g00001.1, Sme2.5_01447.1_g00004.1, Sme2.5_01451.1_g00002.1, Sme2.5_01457.1_g00007.1, Sme2.5_01462.1_g00010.1, Sme2.5_01464.1_g00006.1, Sme2.5_01465.1_g00004.1, Sme2.5_01469.1_g00002.1, Sme2.5_01470.1_g00002.1, Sme2.5_01471.1_g00001.1, Sme2.5_01476.1_g00001.1, Sme2.5_01477.1_g00005.1,
Sme2.5_01481.1_g00005.1, Sme2.5_01483.1_g00001.1, Sme2.5_01483.1_g00002.1, Sme2.5_01483.1_g00005.1, Sme2.5_01486.1_g00011.1, Sme2.5_01487.1_g00004.1, Sme2.5_01490.1_g00007.1, Sme2.5_01493.1_g00007.1, Sme2.5_01495.1_g00004.1, Sme2.5_01500.1_g00005.1, Sme2.5_01505.1_g00002.1, Sme2.5_01505.1_g00007.1, Sme2.5_01505.1_g00008.1, Sme2.5_01514.1_g00001.1, Sme2.5_01525.1_g00005.1, Sme2.5_01529.1_g00006.1, Sme2.5_01530.1_g00007.1, Sme2.5_01534.1_g00006.1, Sme2.5_01538.1_g00009.1, Sme2.5_01546.1_g00006.1, Sme2.5_01547.1_g00005.1, Sme2.5_01547.1_g00007.1, Sme2.5_01548.1_g00003.1, Sme2.5_01548.1_g00008.1, Sme2.5_01552.1_g00003.1,
Sme2.5_01558.1_g00003.1, Sme2.5_01559.1_g00003.1, Sme2.5_01563.1_g00005.1, Sme2.5_01565.1_g00010.1, Sme2.5_01568.1_g00003.1, Sme2.5_01574.1_g00002.1, Sme2.5_01583.1_g00003.1, Sme2.5_01583.1_g00004.1, Sme2.5_01585.1_g00006.1, Sme2.5_01588.1_g00002.1, Sme2.5_01593.1_g00002.1, Sme2.5_01596.1_g00007.1, Sme2.5_01596.1_g00008.1, Sme2.5_01596.1_g00009.1, Sme2.5_01597.1_g00006.1, Sme2.5_01598.1_g00009.1, Sme2.5_01603.1_g00010.1, Sme2.5_01605.1_g00007.1, Sme2.5_01606.1_g00007.1, Sme2.5_01607.1_g00012.1, Sme2.5_01613.1_g00001.1, Sme2.5_01613.1_g00007.1, Sme2.5_01615.1_g00003.1, Sme2.5_01618.1_g00002.1, Sme2.5_01621.1_g00003.1,
Sme2.5_01624.1_g00005.1, Sme2.5_01625.1_g00009.1, Sme2.5_01626.1_g00003.1, Sme2.5_01631.1_g00004.1, Sme2.5_01633.1_g00007.1, Sme2.5_01636.1_g00010.1, Sme2.5_01640.1_g00005.1, Sme2.5_01643.1_g00016.1, Sme2.5_01643.1_g00018.1, Sme2.5_01646.1_g00002.1, Sme2.5_01653.1_g00010.1, Sme2.5_01654.1_g00005.1, Sme2.5_01655.1_g00003.1, Sme2.5_01658.1_g00006.1, Sme2.5_01660.1_g00012.1, Sme2.5_01662.1_g00005.1, Sme2.5_01662.1_g00006.1, Sme2.5_01663.1_g00004.1, Sme2.5_01663.1_g00008.1, Sme2.5_01664.1_g00010.1, Sme2.5_01670.1_g00006.1, Sme2.5_01670.1_g00011.1, Sme2.5_01673.1_g00004.1, Sme2.5_01677.1_g00014.1, Sme2.5_01680.1_g00007.1,
Sme2.5_01681.1_g00008.1, Sme2.5_01685.1_g00009.1, Sme2.5_01697.1_g00004.1, Sme2.5_01705.1_g00001.1, Sme2.5_01714.1_g00003.1, Sme2.5_01715.1_g00002.1, Sme2.5_01715.1_g00005.1, Sme2.5_01717.1_g00004.1, Sme2.5_01718.1_g00004.1, Sme2.5_01718.1_g00011.1, Sme2.5_01722.1_g00006.1, Sme2.5_01722.1_g00007.1, Sme2.5_01722.1_g00009.1, Sme2.5_01729.1_g00003.1, Sme2.5_01730.1_g00004.1, Sme2.5_01733.1_g00001.1, Sme2.5_01735.1_g00001.1, Sme2.5_01735.1_g00006.1, Sme2.5_01738.1_g00003.1, Sme2.5_01740.1_g00005.1, Sme2.5_01741.1_g00003.1, Sme2.5_01744.1_g00004.1, Sme2.5_01746.1_g00003.1, Sme2.5_01749.1_g00009.1, Sme2.5_01755.1_g00005.1,
Sme2.5_01756.1_g00007.1, Sme2.5_01757.1_g00004.1, Sme2.5_01764.1_g00008.1, Sme2.5_01767.1_g00007.1, Sme2.5_01773.1_g00005.1, Sme2.5_01776.1_g00008.1, Sme2.5_01778.1_g00001.1, Sme2.5_01778.1_g00005.1, Sme2.5_01790.1_g00002.1, Sme2.5_01791.1_g00004.1, Sme2.5_01792.1_g00011.1, Sme2.5_01793.1_g00008.1, Sme2.5_01794.1_g00005.1, Sme2.5_01798.1_g00005.1, Sme2.5_01805.1_g00005.1, Sme2.5_01811.1_g00006.1, Sme2.5_01812.1_g00009.1, Sme2.5_01829.1_g00002.1, Sme2.5_01829.1_g00007.1, Sme2.5_01830.1_g00006.1, Sme2.5_01836.1_g00006.1, Sme2.5_01837.1_g00005.1, Sme2.5_01837.1_g00011.1, Sme2.5_01837.1_g00012.1, Sme2.5_01842.1_g00009.1,
Sme2.5_01847.1_g00003.1, Sme2.5_01847.1_g00004.1, Sme2.5_01849.1_g00002.1, Sme2.5_01850.1_g00005.1, Sme2.5_01853.1_g00004.1, Sme2.5_01859.1_g00009.1, Sme2.5_01867.1_g00012.1, Sme2.5_01869.1_g00007.1, Sme2.5_01873.1_g00001.1, Sme2.5_01877.1_g00002.1, Sme2.5_01879.1_g00001.1, Sme2.5_01879.1_g00002.1, Sme2.5_01883.1_g00003.1, Sme2.5_01884.1_g00006.1, Sme2.5_01887.1_g00003.1, Sme2.5_01894.1_g00002.1, Sme2.5_01899.1_g00006.1, Sme2.5_01901.1_g00005.1, Sme2.5_01903.1_g00001.1, Sme2.5_01905.1_g00005.1, Sme2.5_01907.1_g00008.1, Sme2.5_01907.1_g00009.1, Sme2.5_01908.1_g00012.1, Sme2.5_01911.1_g00003.1, Sme2.5_01911.1_g00005.1
